MapMan bin: Protein homeostasis > autophagy > initiation complex
Species: Avicennia marina
Database: MapMan bin assignment (PLAZA 5.0)
Identifier: 19.3.1
Parent bin: Protein homeostasis > autophagy
Child terms with annotated genes: Protein homeostasis > autophagy > initiation complex > kinase component ATG1 (2); Protein homeostasis > autophagy > initiation complex > accessory component ATG13 (2); Protein homeostasis > autophagy > initiation complex > multifunctional scaffold component ATG11 (2); Protein homeostasis > autophagy > initiation complex > accessory component ATG101 (1)

Protein homeostasis > autophagy > initiation complex > kinase component ATG1 (2):
- MSTRG.19060
- MSTRG.10246

Protein homeostasis > autophagy > initiation complex > accessory component ATG13 (2):
- MSTRG.2682
- MSTRG.26950

Protein homeostasis > autophagy > initiation complex > multifunctional scaffold component ATG11 (2):
- MSTRG.6160
- MSTRG.19664

Protein homeostasis > autophagy > initiation complex > accessory component ATG101 (1):
MSTRG.15402
